CDP-diacylglycerol biosynthesis II

Organism: Triticum urartu
Source: WheataCyc enzyme list, placed on PMN pathways by enzyme name (computationally predicted pathway/genome database)

Identifier: PWY0-1319
Pathway class: CDP-diacylglycerol Biosynthesis
Part of: phosphatidylglycerol biosynthesis I (plastidic)
Linked pathways: glycerone phosphate -> glycolysis I (from glucose 6-phosphate); a CDP-diacylglycerol -> cardiolipin biosynthesis I -> phosphatidylserine and phosphatidylethanolamine biosynthesis I
Evidence in the reference record: experimental

Summary (from the reference record of this pathway):
This pathway occurs in the plastid. It supplies CDP-diacylglycerol for phosphatidylglycerol biosynthesis. Plastid envelop and thylakoid membranes are predominated by glycolipids. Phosphatidylglycerol is the the only phospholipid found in chloroplast thylakoids, and is critical for the structural and functional integrity of the thylakoid membranes. Note that this pathway is different from CDP-diacylglycerol biosynthesis I. For the two acyl transfer reactions, the acyl donors are acyl-ACP, not acyl-CoA. In this pathway, phosphatidylglycerol is assembled de novo from the newly synthesized fatty acids (acyl-ACPs) within the plastid. It is also referred as the prokaryotic pathway. In Arabidopsis, this pathway accounts for about 85% of phosphatidylglycerol in the plastid.

Reaction steps:
1. glycerone phosphate + NAD(P)H + H+ => sn-glycerol 3-phosphate + NAD(P)+ (EC 1.1.1.94; GLYC3PDEHYDROGBIOSYN-RXN)
   no enzyme is linked to this step in the database
2. an acyl-[acyl-carrier protein] + sn-glycerol 3-phosphate => a 2-lysophosphatidate + a soluble [acyl-carrier protein] (EC 2.3.1.15; RXN-10462)
   enzyme: acyl-acp:sn-glycerol-3-phosphate 1-O-acyltransferase, encoded by TuG1812G0400002097.01, TuG1812G0700005485.01, TuG1812G0300001671.01, TuG1812S0002506600.01, TuG1812G0400003222.01, TuG1812U0000128700.01, TuG1812G0400003577.01, TuG1812G0300002555.01, TuG1812G0300002556.01, TuG1812G0200001387.01, TuG1812G0300003763.01, TuG1812G0300004125.01, TuG1812G0100002341.01, TuG1812G0100003187.01, TuG1812G0400000626.01, TuG1812G0500005667.01
3. a 2-lysophosphatidate + an acyl-[acyl-carrier protein] => a phosphatidate + a soluble [acyl-carrier protein] (EC 2.3.1.51; 1-ACYLGLYCEROL-3-P-ACYLTRANSFER-RXN)
   no enzyme is linked to this step in the database
4. CTP + a phosphatidate + H+ => a CDP-diacylglycerol + diphosphate (EC 2.7.7.41; CDPDIGLYSYN-RXN)
   enzyme: CTP:phosphatidate cytidyltransferase, encoded by TuG1812G0600000912.01, TuG1812G0100004594.01, TuG1812U0000036100.01, TuG1812G0100000249.01, TuG1812G0100000257.01, TuG1812G0300003389.01

Genes (22): TuG1812G0400002097.01, TuG1812G0700005485.01, TuG1812G0300001671.01, TuG1812S0002506600.01, TuG1812G0400003222.01, TuG1812U0000128700.01, TuG1812G0400003577.01, TuG1812G0300002555.01, TuG1812G0300002556.01, TuG1812G0200001387.01, TuG1812G0300003763.01, TuG1812G0300004125.01, TuG1812G0100002341.01, TuG1812G0100003187.01, TuG1812G0400000626.01, TuG1812G0500005667.01, TuG1812G0600000912.01, TuG1812G0100004594.01, TuG1812U0000036100.01, TuG1812G0100000249.01, TuG1812G0100000257.01, TuG1812G0300003389.01
